GDP-alpha-D-mannose biosynthesis in Aestuariirhabdus litorea

Class: Nucleotide-sugar biosynthesis. Proteins placed by automatic annotation (unreviewed entries).

Sub-pathway: GDP-alpha-D-mannose from alpha-D-mannose 1-phosphate (GTP route)
Step 1 of 1: mannose-1-phosphate guanylyltransferase (EC 2.7.7.13). Genes: D0544_06430 (A0A3P3VQJ5)
  alpha-D-mannose 1-phosphate + GTP + H(+) = GDP-alpha-D-mannose + diphosphate [RHEA:15229]
